Nitrogen metabolism in Sporothrix brasiliensis 5110

Class: Energy metabolism. Proteins placed by automatic annotation (unreviewed entries).

Member: glutamate synthase (NADH) (EC 1.4.1.14). Genes: SPBR_01181 (A0A0C2FKI3)
  2 L-glutamate + NAD(+) = L-glutamine + 2-oxoglutarate + NADH + H(+) [RHEA:13753]
